# Ubiquinone and other terpenoid-quinone biosynthesis - Mycolicibacter virginiensis
KEGG pathway mvm00130
Organism: Mycolicibacter virginiensis (Prokaryotes > Bacteria > Actinomycetota > Mycolicibacter)
Genes are placed on KEGG's reference pathway by orthology. The organism may not use every step.
Class: Metabolism > Metabolism of cofactors and vitamins

Menaquinone biosynthesis, chorismate (+ polyprenyl-PP) => menaquinol (module M00116, partly present)
1) Chorismate <=> Isochorismate (R01717, EC 5.4.4.2). Catalysed by isochorismate synthase: MJO54_16700.
2) Isochorismate => 2-Succinyl-5-enolpyruvyl-6-hydroxy-3-cyclohexene-1-carboxylate. Isochorismate + 2-Oxoglutarate <=> 2-Succinyl-5-enolpyruvyl-6-hydroxy-3-cyclohexene-1-carboxylate + CO2 (R08165, EC 2.2.1.9). Catalysed by 2-succinyl-5-enolpyruvyl-6-hydroxy-3-cyclohexene-1-carboxylate synthase: menD (MJO54_03220).
3) 2-Succinyl-5-enolpyruvyl-6-hydroxy-3-cyclohexene-1-carboxylate => (1R,6R)-6-Hydroxy-2-succinylcyclohexa-2,4-diene-1-carboxylate. Reaction R08166. No gene is listed for this step.
4) (1R,6R)-6-Hydroxy-2-succinylcyclohexa-2,4-diene-1-carboxylate => 2-Succinylbenzoate. 2-Succinylbenzoate + H2O <=> (1R,6R)-6-Hydroxy-2-succinylcyclohexa-2,4-diene-1-carboxylate (R04031, EC 4.2.1.113). Catalysed by o-succinylbenzoate synthase: MJO54_03205.
5) 2-Succinylbenzoate => 2-Succinylbenzoyl-CoA. ATP + 2-Succinylbenzoate + CoA <=> AMP + Diphosphate + 2-Succinylbenzoyl-CoA (R04030, EC 6.2.1.26). Catalysed by o-succinylbenzoate---CoA ligase: menE (MJO54_03115).
6) 2-Succinylbenzoyl-CoA <=> 1,4-Dihydroxy-2-naphthoyl-CoA. 2-Succinylbenzoyl-CoA <=> 1,4-Dihydroxy-2-naphthoyl-CoA + H2O (R07263, EC 4.1.3.36). Catalysed by naphthoate synthase: MJO54_03155.
7) 1,4-Dihydroxy-2-naphthoyl-CoA => 1,4-Dihydroxy-2-naphthoate. 1,4-Dihydroxy-2-naphthoyl-CoA + H2O <=> 1,4-Dihydroxy-2-naphthoate + CoA (R07262, EC 3.1.2.28). Catalysed by 1,4-dihydroxy-2-naphthoyl-CoA hydrolase: MJO54_11130.
8) 1,4-Dihydroxy-2-naphthoate + all-trans-Polyprenyl diphosphate => Demethylmenaquinol. all-trans-Polyprenyl diphosphate + 1,4-Dihydroxy-2-naphthoate <=> Demethylmenaquinol + Diphosphate + CO2 (R10757, EC 2.5.1.74). Catalysed by 1,4-dihydroxy-2-naphthoate polyprenyltransferase: MJO54_03080.
9) Demethylmenaquinol => Menaquinol. Demethylmenaquinol + S-Adenosyl-L-methionine <=> Menaquinol + S-Adenosyl-L-homocysteine (R09736, EC 2.1.1.163). Catalysed by demethylmenaquinone methyltransferase / 2-methoxy-6-polyprenyl-1,4-benzoquinol methylase: MJO54_03240.

Further reactions
  2-Methoxy-6-all-trans-polyprenyl-1,4-benzoquinol => 5-Methoxy-2-methyl-3-(all-trans-polyprenyl)benzene-1,4-diol. S-Adenosyl-L-methionine + 2-Methoxy-6-all-trans-polyprenyl-1,4-benzoquinol <=> S-Adenosyl-L-homocysteine + 5-Methoxy-2-methyl-3-(all-trans-polyprenyl)benzene-1,4-diol (R09737, EC 2.1.1.201). Catalysed by demethylmenaquinone methyltransferase / 2-methoxy-6-polyprenyl-1,4-benzoquinol methylase: MJO54_03240.
  4-Hydroxy-3-polyprenylbenzoate => 2-Polyprenylphenol. 2-Polyprenylphenol + CO2 <=> 4-Hydroxy-3-polyprenylbenzoate (R04985, EC 4.1.1.98). Catalysed by flavin prenyltransferase: MJO54_11450.
  Phylloquinone => Phylloquinol. Phylloquinone + NADH + H+ <=> Phylloquinol + NAD+ (R03816, EC 1.6.5.2). Catalysed by NAD(P)H dehydrogenase (quinone): wrbA (MJO54_01085).
  Menaquinone => Menaquinol. Menaquinone + H+ + NADH <=> Menaquinol + NAD+ (R02964, EC 1.6.5.2). Catalysed by NAD(P)H dehydrogenase (quinone): wrbA.
  2-Polyprenyl-6-methoxy-1,4-benzoquinone + S-Adenosyl-L-methionine <=> 2-Polyprenyl-3-methyl-6-methoxy-1,4-benzoquinone + S-Adenosyl-L-homocysteine (R08774). Catalysed by demethylmenaquinone methyltransferase / 2-methoxy-6-polyprenyl-1,4-benzoquinol methylase: MJO54_03240.
